UMP biosynthesis via de novo pathway in Bifidobacterium tsurumiense

Class: Pyrimidine metabolism. Proteins placed by automatic annotation (unreviewed entries).

Sub-pathway: (S)-dihydroorotate from bicarbonate
Step 1 of 3: carbamoyl-phosphate synthase (glutamine-hydrolyzing) (EC 6.3.5.5); glutaminase (EC 3.5.1.2). Genes: carA (BITS_1262, A0A087EFM2)
  hydrogencarbonate + L-glutamine + 2 ATP + H2O = carbamoyl phosphate + L-glutamate + 2 ADP + phosphate + 2 H(+) [RHEA:18633]
  L-glutamine + H2O = L-glutamate + NH4(+) [RHEA:15889]
Step 1 of 3: carbamoyl-phosphate synthase (glutamine-hydrolyzing) (EC 6.3.5.5); carbamoyl-phosphate synthase (ammonia) (EC 6.3.4.16). Genes: carB (BITS_1261, A0A087EFM1)
  hydrogencarbonate + L-glutamine + 2 ATP + H2O = carbamoyl phosphate + L-glutamate + 2 ADP + phosphate + 2 H(+) [RHEA:18633]
  hydrogencarbonate + NH4(+) + 2 ATP = carbamoyl phosphate + 2 ADP + phosphate + 2 H(+) [RHEA:18029]
Step 2 of 3: aspartate carbamoyltransferase (EC 2.1.3.2). Genes: pyrB (BITS_0979, A0A087EEB4)
  carbamoyl phosphate + L-aspartate = N-carbamoyl-L-aspartate + phosphate + H(+) [RHEA:20013]

Sub-pathway: UMP from orotate
Step 1 of 2: orotate phosphoribosyltransferase (EC 2.4.2.10). Genes: pyrE (BITS_0985, A0A087EEC0)
  orotidine 5'-phosphate + diphosphate = orotate + 5-phospho-alpha-D-ribose 1-diphosphate [RHEA:10380]
Step 2 of 2: orotidine-5'-phosphate decarboxylase (EC 4.1.1.23). Genes: pyrF (BITS_0982, A0A087EEB7), BITS_1260 (A0A087EFM0)
  orotidine 5'-phosphate + H(+) = UMP + CO2 [RHEA:11596]

Not placed at a step:
Member. Genes: pyrD (BITS_0984, A0A087EEB9)
  (S)-dihydroorotate + A = orotate + AH2 [RHEA:18073]
